NAD(+) biosynthesis in Phaeovulum veldkampii DSM 11550

Class: Cofactor biosynthesis. Proteins placed by automatic annotation (unreviewed entries).

Sub-pathway: iminoaspartate from L-aspartate (oxidase route)
Step 1 of 1: L-aspartate oxidase (EC 1.4.3.16). Genes: C5F46_08940 (A0A2T4JHU8)
  L-aspartate + O2 = iminosuccinate + H2O2 [RHEA:25876]

Sub-pathway: nicotinate D-ribonucleotide from nicotinate
Step 1 of 1: nicotinate phosphoribosyltransferase (EC 6.3.4.21). Genes: pncB (C5F46_08390, A0A2T4JIF9)
  5-phospho-alpha-D-ribose 1-diphosphate + nicotinate + ATP + H2O = nicotinate beta-D-ribonucleotide + ADP + phosphate + diphosphate [RHEA:36163]

Sub-pathway: quinolinate from L-kynurenine
Step 2 of 3: kynureninase (EC 3.7.1.3). Genes: kynU (C5F46_04630, A0A2T4JKQ0)
  3-hydroxy-L-kynurenine + H2O = 3-hydroxyanthranilate + L-alanine + H(+) [RHEA:25143]
  L-kynurenine + H2O = anthranilate + L-alanine + H(+) [RHEA:16813]

Sub-pathway: nicotinate D-ribonucleotide from quinolinate
Step 1 of 1: nicotinate-nucleotide diphosphorylase (carboxylating) (EC 2.4.2.19). Genes: nadC (C5F46_08945, A0A2T4JHV1)
  nicotinate beta-D-ribonucleotide + CO2 + diphosphate = quinolinate + 5-phospho-alpha-D-ribose 1-diphosphate + 2 H(+) [RHEA:12733]

Sub-pathway: deamido-NAD(+) from nicotinate D-ribonucleotide
Step 1 of 1: nicotinate-nucleotide adenylyltransferase (EC 2.7.7.18). Genes: nadD (C5F46_01225, A0A2T4JMK2)
  nicotinate beta-D-ribonucleotide + ATP + H(+) = deamido-NAD(+) + diphosphate [RHEA:22860]

Sub-pathway: NAD(+) from deamido-NAD(+) (L-Gln route)
Step 1 of 1: NAD(+) synthase (glutamine-hydrolyzing) (EC 6.3.5.1). Genes: nadE (C5F46_04385, A0A2T4JKG2)
  deamido-NAD(+) + L-glutamine + ATP + H2O = L-glutamate + AMP + diphosphate + NAD(+) + H(+) [RHEA:24384]

Not placed at a step:
Other members. Genes: C5F46_08935 (A0A2T4JI17)
